A KEGG organism pathway
Organism: Clavelina lepadiformis (light-bulb sea squirt) (Eukaryotes > Animals > other Chordates > Tunicates)
Genes are placed on KEGG's reference pathway by orthology. The organism may not use every step.
Only part of this genome's gene assignments is listed here.

## Interactions and regulation (reference wiring, genes placed by orthology)
- Key: -> activation, -| inhibition, => induced expression, =| repressed expression, --- binding, -+- dissociation, ..> indirect effect, -/- lost interaction, ... state change.
- Diacylglycerol -> 143461749 [PRKCA]
- Calcium cation -> 143461749 [PRKCA]
- Calcium cation --- 143447312 [CALM]/143452452 [CALM]/143462634 [CALM]
- D-myo-Inositol 1,4,5-trisphosphate -> 143460831 [ITPR1]

## Genes
- 143470744: beta-adrenergic-receptor kinase [K00910; EC 2.7.11.15]
- 143447312: neo-calmodulin-like [K02183]
- 143452452: neo-calmodulin-like [K02183]
- 143462634: calmodulin-like [K02183]
- 143461749: classical protein kinase C alpha type [K02677; EC 2.7.11.13]
- 143450553: calcium/calmodulin-dependent protein kinase (CaM kinase) II [K04515; EC 2.7.11.17]
- 143451375: guanine nucleotide-binding protein G(q) subunit alpha [K04634]
- 143460831: inositol 1,4,5-triphosphate receptor type 1 [K04958]

This pathway is Phototransduction - fly - Clavelina lepadiformis (light-bulb sea squirt).
KEGG pathway clep04745
Class: Organismal Systems > Sensory system
